Glycine cleavage in Caldanaerobacter subterraneus sub tengcongensis MB4

Genome GCF_000007085.1 (Clostridia); 5 of 5 orthologous groups present.

- GcvP1, Glycine cleavage system protein P (pyridoxal-binding), N-terminal domain (COG0403; EC 1.4.4.2): TTE_RS01425 (WP_009610515.1, 446 aa)
- GcvP2, Glycine cleavage system protein P (pyridoxal-binding), C-terminal domain (COG1003; EC 1.4.4.2): TTE_RS01420 (WP_009610509.1, 485 aa)
- GcvT, Glycine cleavage system protein T (aminomethyltransferase) (COG0404; EC 2.1.2.10): TTE_RS01435 (WP_009610505.1, 374 aa)
- GcvH, Glycine cleavage system protein H (lipoate-binding) (COG0509): TTE_RS00445 (WP_011024600.1, 125 aa), TTE_RS01430 (WP_011024758.1, 126 aa)
- Lpd, Dihydrolipoyl dehydrogenase (COG1249; EC 1.8.1.4): TTE_RS00440 (WP_011024599.1, 461 aa), TTE_RS04765 (WP_011025362.1, 606 aa), TTE_RS08005 (WP_011025889.1, 451 aa), TTE_RS09040 (WP_009610733.1, 446 aa), TTE_RS10175 (WP_011026232.1, 647 aa), TTE_RS12545 (WP_011026620.1, 640 aa)
